EMBL GEMs Mycobacterium setense DSM 45070: NAD Metabolism
Organism: Mycobacterium setense DSM 45070
3 reactions and 2 genes.
The model file names no subsystems; reactions are grouped by the subsystem or pathway that their identifiers have in BiGG, VMH, KEGG or MetaCyc, so a group may be only a fragment of its pathway.

reaction | equation | compartment | EC | gene rule | PMID
NADS2: Nicotinate-mononucleotide adenylyltransferase | ATP + Deamino-NAD+ + L-Glutamine + H2O → AMP + L-Glutamate + H+ + NAD+ + Diphosphate | cytosol | 6.3.5.1 | WP_039380743.1 | -
NMNS: NMN synthetase | H+ + Nicotinamide + 5-Phospho-alpha-D-ribose 1-diphosphate → NMN + Diphosphate | cytosol | 2.4.2.12 | WP_052236090.1 | -
NMNHYD: Nicotinamide ribonucleotide phosphohydrolase | H2O + NMN → Phosphate + N Ribosylnicotinamide C11H15N2O5 | cytosol | 3.1.3.5 | - | -

Genes: WP_039380743.1, WP_052236090.1